EMBL GEMs Pseudoclavibacter helvolus G8: Lysine metabolism
Organism: Pseudoclavibacter helvolus G8
6 reactions and 7 genes.
The model file names no subsystems; reactions are grouped by the subsystem or pathway that their identifiers have in BiGG, VMH, KEGG or MetaCyc, so a group may be only a fragment of its pathway.

reaction | equation | compartment | EC | gene rule | PMID
LYSMO: Lysine oxygenase | L-Lysine + O2 -> CO2 + H+ + H2O + 5-Aminopentanamide | cytosol | 1.13.12.2 | WP_068494363.1 | -
APENTAMAH | H2O + 5-Aminopentanamide -> 5-Aminopentanoate + Ammonia | cytosol | 3.5.1.30 | WP_068482102.1 | -
APTNAT: 5-aminopentanoate:2-oxoglutarate aminotransferase | 2-Oxoglutarate + 5-Aminopentanoate <-> L-Glutamate + 5-Oxopentanoate | cytosol | 2.6.1.48 | WP_068493571.1 | -
OXPTNDH: Glutarate-semialdehyde:NAD+ oxidoreductase | H2O + NAD+ + 5-Oxopentanoate -> 2 H+ + NADH + Glutarate | cytosol | 1.2.1.20 | WP_068478769.1 or WP_068479407.1 or WP_068495198.1 | -
GLCOAS: Glutaryl-CoA synthetase | ATP + CoA + Glutarate -> ADP + Phosphate + Glutaryl-CoA | cytosol | 6.2.1.6 | - | -
GLUTCOADHc: Glutaryl-CoA dehydrogenase (citosol) | FAD + H+ + Glutaryl-CoA -> Crotonoyl-CoA + CO2 + FADH2 | cytosol | 1.3.99.7 | WP_068479254.1 | -